# Lipoic acid metabolism - Slackia heliotrinireducens
KEGG pathway shi00785
Organism: Slackia heliotrinireducens (Prokaryotes > Bacteria > Actinomycetota > Slackia)
The steps and any description are KEGG's general ones. This genome's genes are matched to them by orthology.
Class: Metabolism > Metabolism of cofactors and vitamins

[Reactions]
Enzyme N6-(dihydrolipoyl)lysine <=> Enzyme N6-(lipoyl)lysine. Enzyme N6-(dihydrolipoyl)lysine + NAD+ <=> Enzyme N6-(lipoyl)lysine + NADH + H+ (R07618, EC 1.8.1.4). Catalysed by dihydrolipoyl dehydrogenase: Shel_13830.
Dihydrolipoylprotein <=> Lipoylprotein. Dihydrolipoylprotein + NAD+ <=> Lipoylprotein + NADH + H+ (R03815, EC 1.8.1.4). Catalysed by dihydrolipoyl dehydrogenase: Shel_13830.
(R)-Lipoate => Lipoyl-AMP. ATP + (R)-Lipoate <=> Diphosphate + Lipoyl-AMP (R07770, EC 6.3.1.20). Catalysed by lipoate---protein ligase: Shel_13820.
Octanoic acid => [Lipoyl-carrier protein E2]-N6-octanoyl-L-lysine. ATP + Octanoic acid + Lipoyl-carrier protein E2 <=> [Lipoyl-carrier protein E2]-N6-octanoyl-L-lysine + AMP + Diphosphate (R12429, EC 6.3.1.20). Catalysed by lipoate---protein ligase: Shel_13820.
(R)-Lipoate => Lipoylprotein. ATP + (R)-Lipoate + Glycine cleavage system H <=> Lipoylprotein + AMP + Diphosphate (R12433, EC 6.3.1.20). Catalysed by lipoate---protein ligase: Shel_13820.
Dihydrolipoate => Dihydrolipoyl-AMP. ATP + Dihydrolipoate <=> Dihydrolipoyl-AMP + Diphosphate (R12434). Catalysed by lipoate---protein ligase: Shel_13820.
(R)-Lipoate => Enzyme N6-(lipoyl)lysine. ATP + (R)-Lipoate + Lipoyl-carrier protein E2 <=> Enzyme N6-(lipoyl)lysine + AMP + Diphosphate (R12449, EC 6.3.1.20). Catalysed by lipoate---protein ligase: Shel_13820.

[Modules complete in this genome]
Pyruvate oxidation, pyruvate => acetyl-CoA (M00307)
